Urate degradation in Actinoplanes octamycinicus

Class: Purine metabolism. Proteins placed by automatic annotation (unreviewed entries).

Sub-pathway: (S)-allantoin from urate
Step 1 of 3: factor independent urate hydroxylase (EC 1.7.3.3). Genes: BJY16_009077 (A0A7W7H7T5)
  urate + O2 + H2O = 5-hydroxyisourate + H2O2 [RHEA:21368]
